# RNA processing > RNA modification > tRNA methylation > TRM8-TRM82 tRNA guanosine-methyltransferase complex

Organism: Brassica napus
Source: MapMan bin assignment (PLAZA 5.0)

RNA processing > RNA modification > tRNA methylation > TRM8-TRM82 tRNA guanosine-methyltransferase complex > component TRM8 (3):
- C09p07080
- A06p35610
- C07p42930

RNA processing > RNA modification > tRNA methylation > TRM8-TRM82 tRNA guanosine-methyltransferase complex > component TRM82 (8):
- A10p01740
- C08p52920
- C05p01720
- C08p00410
- C01p00020
- C01p00040
- A09p68350
- A08p37480

Identifier: 16.5.7.3
Parent bin: RNA processing > RNA modification > tRNA methylation
Child terms with annotated genes: RNA processing > RNA modification > tRNA methylation > TRM8-TRM82 tRNA guanosine-methyltransferase complex > component TRM8 (3); RNA processing > RNA modification > tRNA methylation > TRM8-TRM82 tRNA guanosine-methyltransferase complex > component TRM82 (8)
